Pathway: histidinemia pathway
Species: Ictidomys tridecemlineatus
Database: Rat Genome Database Pathway Ontology annotations
Description: An autosomal recessive condition resulting from alterations in the histidine metabolic pathway and characterized by increased levels of histidine in blood, cerebrospinal fluid and urine.
Identifier: PW:0001978
Synonyms: histidinemia disease pathway; histidinuria pathway
Parent terms: is a inborn error of amino acid metabolism pathway
Evidence codes: ISO sequence orthology

Genes annotated directly: ISO from SMPDB (16):
- Aldh2 (aldehyde dehydrogenase 2 family member)
- Amdhd1 (amidohydrolase domain containing 1)
- Aoc1 (amine oxidase copper containing 1)
- Carnmt1 (carnosine N-methyltransferase 1)
- Carns1 (carnosine synthase 1)
- Cndp1 (carnosine dipeptidase 1)
- Cndp2 (carnosine dipeptidase 2)
- Ftcd (formimidoyltransferase cyclodeaminase)
- Hal (histidine ammonia-lyase)
- Hars1 (histidyl-tRNA synthetase 1)
- Hdc (histidine decarboxylase)
- Hnmt (histamine N-methyltransferase)
- LOC101955201 (histidine--tRNA ligase, mitochondrial)
- LOC101970529 (aldehyde dehydrogenase, dimeric NADP-preferring)
- Maoa (monoamine oxidase A)
- Prmt3 (protein arginine methyltransferase 3)
